Carbohydrate-active enzymes of one genome, by CAZy family (locus or protein name [GenBank protein]).
Glycoside Hydrolases (GH) in 1 proteins; GlycosylTransferases (GT) in 5 proteins; Carbohydrate Esterases (CE) in 1 proteins

GHnc (1): ACJUAD_01790 [XPQ40642.1]
GT4 (2): ACJUAD_05155 [XPQ39905.1]; ACJUAD_04800 [XPQ39845.1]
GT28 (1): ACJUAD_01460 (MurG) [XPQ40584.1]
GT119 (2): ACJUAD_00535 (RodA) [XPQ40425.1]; ACJUAD_01855 [XPQ40653.1]
CE4 (1): ACJUAD_04920 [XPQ39863.1]

Together, these records describe Wolbachia endosymbiont of Rhagoletis indifferens wCin2-PNW2.